Fatty acid biosynthesis in Marinitoga hydrogenitolerans DSM 16785

Class: Lipid metabolism. Proteins placed by automatic annotation (unreviewed entries).

Member: 3-oxoacyl-[acyl-carrier-protein] reductase (EC 1.1.1.100). Genes: SAMN02745164_01723 (A0A1M4YNJ3), SAMN02745164_01832 (A0A1M4Z389)
  a (3R)-hydroxyacyl-[ACP] + NADP(+) = a 3-oxoacyl-[ACP] + NADPH + H(+) [RHEA:17397]
Member: beta-ketoacyl-[acyl-carrier-protein] synthase I (EC 2.3.1.41); beta-ketoacyl-[acyl-carrier-protein] synthase II (EC 2.3.1.179). Genes: SAMN02745164_00050 (A0A1M4S5I1)
  a fatty acyl-[ACP] + malonyl-[ACP] + H(+) = a 3-oxoacyl-[ACP] + holo-[ACP] + CO2 [RHEA:22836]
  (9Z)-hexadecenoyl-[ACP] + malonyl-[ACP] + H(+) = 3-oxo-(11Z)-octadecenoyl-[ACP] + holo-[ACP] + CO2 [RHEA:55040]
Other members. Genes: acpP (SAMN02745164_01352, A0A1M4X6M7), acpP (SAMN02745164_01487, A0A1M4XQB7)
